AGORA2 Paeniclostridium sordellii CBA7122: Vitamin B2 metabolism
Organism: Paeniclostridium sordellii CBA7122
9 reactions and 8 genes.
Reactions are grouped by the subsystem they have in other AGORA2 strains.

- D-ribulose 5-phosphate(2-) -> 3,4-dihydroxy-2-butanone 4-phosphate + Formate + proton in the cytoplasm. 3,4-Dihydroxy-2-butanone-4-phosphate synthase (EC 4.1.99.12), encoded by Paeniclostridium_sordellii_CBA7122__.RAST.CDS.2252 and Paeniclostridium_sordellii_CBA7122__.RAST.CDS.2252. MetaNetX MNXR26412.
- 4-(1-D-Ribitylamino)-5-aminouracil + 3,4-dihydroxy-2-butanone 4-phosphate -> 6,7-Dimethyl-8-(1-D-ribityl)lumazine + 2 Water + hydrogenphosphate in the cytoplasm. riboflavin synthase (EC 2.5.1.9), encoded by Paeniclostridium_sordellii_CBA7122__.RAST.CDS.2251. MetaNetX MNXR82301.
- 2 6,7-Dimethyl-8-(1-D-ribityl)lumazine -> 4-(1-D-Ribitylamino)-5-aminouracil + Riboflavin in the cytoplasm. riboflavin synthase (EC 2.5.1.9), encoded by Paeniclostridium_sordellii_CBA7122__.RAST.CDS.2253. MetaNetX MNXR84099.
- ATP + Riboflavin -> ADP + FMN + proton in the cytoplasm. Riboflavin Kinase (EC 2.7.1.26), encoded by Paeniclostridium_sordellii_CBA7122__.RAST.CDS.766 and Paeniclostridium_sordellii_CBA7122__.RAST.CDS.766. KEGG R00549; MetaNetX MNXR103429.
- ATP + FMN + proton -> Flavin adenine dinucleotide oxidized + Diphosphate in the cytoplasm. FMN Adenylyltransferase (EC 2.7.7.2), encoded by Paeniclostridium_sordellii_CBA7122__.RAST.CDS.766 and Paeniclostridium_sordellii_CBA7122__.RAST.CDS.766. Rhea 17240; KEGG R00161; MetaNetX MNXR95501.
- GTP + 3 Water -> 2,5-Diamino-6-hydroxy-4-(5-phosphoribosylamino)-pyrimidine + Formate + 2 proton + Diphosphate in the cytoplasm. GTP cyclohydrolase II (EC 3.5.4.25), encoded by Paeniclostridium_sordellii_CBA7122__.RAST.CDS.2252. MetaNetX MNXR2835.
- 2,5-Diamino-6-hydroxy-4-(5-phosphoribosylamino)-pyrimidine + Water + proton -> 5-Amino-6-(5-phosphoribosylamino)uracil + Ammonium in the cytoplasm. diaminohydroxyphosphoribosylaminopyrimidine deaminase (EC 3.5.4.26), encoded by Paeniclostridium_sordellii_CBA7122__.RAST.CDS.2254 and Paeniclostridium_sordellii_CBA7122__.RAST.CDS.2254. MetaNetX MNXR82287.
- 5-Amino-6-(5-phosphoribosylamino)uracil + proton + Nicotinamide adenine dinucleotide phosphate - reduced -> 5-Amino-6-(5-phosphoribitylamino)uracil + Nicotinamide adenine dinucleotide phosphate in the cytoplasm. 5-amino-6-(5-phosphoribosylamino)uracil reductase (EC 1.1.1.193), encoded by Paeniclostridium_sordellii_CBA7122__.RAST.CDS.2254. MetaNetX MNXR745.
- ATP + GTP -> AMP + Guanosine 3-diphosphate 5-triphosphate + proton in the cytoplasm. GTP diphosphokinase (EC 2.7.6.5), encoded by Paeniclostridium_sordellii_CBA7122__.RAST.CDS.2986 or Paeniclostridium_sordellii_CBA7122__.RAST.CDS.3124 or Paeniclostridium_sordellii_CBA7122__.RAST.CDS.2397. MetaNetX MNXR69192.

Genes: Paeniclostridium_sordellii_CBA7122__.RAST.CDS.2254, Paeniclostridium_sordellii_CBA7122__.RAST.CDS.2252, Paeniclostridium_sordellii_CBA7122__.RAST.CDS.766, Paeniclostridium_sordellii_CBA7122__.RAST.CDS.2986, Paeniclostridium_sordellii_CBA7122__.RAST.CDS.3124, Paeniclostridium_sordellii_CBA7122__.RAST.CDS.2397, Paeniclostridium_sordellii_CBA7122__.RAST.CDS.2251, Paeniclostridium_sordellii_CBA7122__.RAST.CDS.2253